Protein lipoylation via endogenous pathway in Thermothielavioides terrestris NRRL 8126

Class: Protein modification. Proteins placed by automatic annotation (unreviewed entries).

Sub-pathway: protein N(6)-(lipoyl)lysine from octanoyl-[acyl-carrier-protein]
Step 2 of 2: lipoyl synthase (EC 2.8.1.8). Genes: THITE_2112862 (G2R0X1)
  [[Fe-S] cluster scaffold protein carrying a second [4Fe-4S](2+) cluster] + N(6)-octanoyl-L-lysyl-[protein] + 2 oxidized [2Fe-2S]-[ferredoxin] + 2 S-adenosyl-L-methionine + 4 H(+) = [[Fe-S] cluster scaffold protein] + N(6)-[(R)-dihydrolipoyl]-L-lysyl-[protein] + 4 Fe(3+) + 2 hydrogen sulfide + 2 5'-deoxyadenosine + 2 L-methionine + 2 reduced [2Fe-2S]-[ferredoxin] [RHEA:16585]
